# Secondary metabolism > phenolics > flavonoid biosynthesis

Organism: Oryza sativa ssp. indica
Source: MapMan bin assignment (PLAZA 5.0)

Secondary metabolism > phenolics > flavonoid biosynthesis > polyketide/acetate pathway (6):
- OsR498G0102006800.01
- OsR498G0102492500.01
- OsR498G0205010200.01
- OsR498G0510360200.01
- OsR498G1018548100.01
- OsR498G1018841900.01

Secondary metabolism > phenolics > flavonoid biosynthesis > anthocyanidins (4):
OsR498G0305612000.01, OsR498G0612988600.01, OsR498G0101599900.01, OsR498G0100978400.01

Secondary metabolism > phenolics > flavonoid biosynthesis > chalcones (4):
OsR498G0713765800.01 OsR498G1120269200.01 OsR498G0203757400.01 OsR498G0101846200.01

Secondary metabolism > phenolics > flavonoid biosynthesis > flavanones (3):
OsR498G0307284200.01, OsR498G1119323800.01, OsR498G1220843100.01

Secondary metabolism > phenolics > flavonoid biosynthesis > flavones (2):
OsR498G1019102500.01, OsR498G0305143200.01

Secondary metabolism > phenolics > flavonoid biosynthesis > dihydroflavonols (3):
- OsR498G0409435200.01
- OsR498G1018420100.01
- OsR498G1018427100.01

Secondary metabolism > phenolics > flavonoid biosynthesis > flavonols (1):
- OsR498G0204832000.01

Secondary metabolism > phenolics > flavonoid biosynthesis > flavonol glycosides (4):
OsR498G0611758700.01, OsR498G0612142000.01, OsR498G0713512500.01, OsR498G0816353100.01

Secondary metabolism > phenolics > flavonoid biosynthesis > aurones (4):
OsR498G0102128000.01, OsR498G0102129200.01, OsR498G0409310700.01, OsR498G0409311700.01

Secondary metabolism > phenolics > flavonoid biosynthesis > isoflavonoids (1):
OsR498G0612935800.01

Identifier: 9.2.2
Parent bin: Secondary metabolism > phenolics
Child terms with annotated genes: Secondary metabolism > phenolics > flavonoid biosynthesis > polyketide/acetate pathway (6); Secondary metabolism > phenolics > flavonoid biosynthesis > anthocyanidins (4); Secondary metabolism > phenolics > flavonoid biosynthesis > chalcones (4); Secondary metabolism > phenolics > flavonoid biosynthesis > flavanones (3); Secondary metabolism > phenolics > flavonoid biosynthesis > flavones (2); Secondary metabolism > phenolics > flavonoid biosynthesis > dihydroflavonols (3); Secondary metabolism > phenolics > flavonoid biosynthesis > flavonols (1); Secondary metabolism > phenolics > flavonoid biosynthesis > flavonol glycosides (4); Secondary metabolism > phenolics > flavonoid biosynthesis > aurones (4); Secondary metabolism > phenolics > flavonoid biosynthesis > isoflavonoids (1)
